Pathway: Integrated stress response (ISR) signaling pathway - Actinomyces weissii
KEGG pathway awe04156
Organism: Actinomyces weissii (Prokaryotes > Bacteria > Actinomycetota > Actinomyces)
The steps and any description are KEGG's general ones. This genome's genes are matched to them by orthology.
Class: Cellular Processes > Cell growth and death

Genes:
- JG540_07355: tRNA-Met [K14230]
- JG540_08255: tRNA-Met [K14230]
- dnaK (JG540_00890): molecular chaperone DnaK [K04043]
- groL (JG540_09160): chaperonin GroEL [K04077; EC 5.6.1.7]
